# hypertensive encephalopathy

Organism: Mus musculus
Source: Rat Genome Database disease ontology annotations
Evidence codes: ISO sequence orthology

Brain dysfunction or damage resulting from sustained MALIGNANT HYPERTENSION. When BLOOD PRESSURE exceeds the limits of cerebral autoregulation, cerebral blood flow is impaired (BRAIN ISCHEMIA). Clinical manifestations include HEADACHE; NAUSEA; VOMITING; SEIZURES; altered mental status (in some cases progressing to COMA); PAPILLEDEMA; and RETINAL HEMORRHAGE.

Genes annotated directly (2):
- Bdnf (brain derived neurotrophic factor): treatment, ISO PMID:24730417
- Ppara (peroxisome proliferator activated receptor alpha): ISO PMID:20671072

Further genes annotated to more specific terms (1):
Tgfb1

Identifier: DOID:9427
Parent terms: is a intracranial hypertension
Child terms with annotated genes: Posterior Leukoencephalopathy Syndrome (1)
